L-tryptophan biosynthesis in Pollutimonas nitritireducens

Class: Amino-acid biosynthesis. Proteins placed by automatic annotation (unreviewed entries).

Sub-pathway: L-tryptophan from chorismate
Step 1 of 5: anthranilate synthase (EC 4.1.3.27). Genes: trpE (CR155_06700, A0A2N4UHG3)
  chorismate + L-glutamine = anthranilate + pyruvate + L-glutamate + H(+) [RHEA:21732]
Step 2 of 5: anthranilate phosphoribosyltransferase (EC 2.4.2.18). Genes: trpD (CR155_06710, A0A2N4UHG6)
  N-(5-phospho-beta-D-ribosyl)anthranilate + diphosphate = 5-phospho-alpha-D-ribose 1-diphosphate + anthranilate [RHEA:11768]
Step 3 of 5: phosphoribosylanthranilate isomerase (EC 5.3.1.24). Genes: trpF (CR155_17465, A0A2N4UC38)
  N-(5-phospho-beta-D-ribosyl)anthranilate = 1-(2-carboxyphenylamino)-1-deoxy-D-ribulose 5-phosphate [RHEA:21540]
Step 4 of 5: indole-3-glycerol-phosphate synthase (EC 4.1.1.48). Genes: trpC (CR155_06715, A0A2N4UHN0)
  1-(2-carboxyphenylamino)-1-deoxy-D-ribulose 5-phosphate + H(+) = (1S,2R)-1-C-(indol-3-yl)glycerol 3-phosphate + CO2 + H2O [RHEA:23476]
Step 5 of 5: tryptophan synthase (EC 4.2.1.20). Genes: trpB (CR155_10395, A0A2N4UFP6), trpA (CR155_10390, A0A2N4UG92)
  (1S,2R)-1-C-(indol-3-yl)glycerol 3-phosphate + L-serine = D-glyceraldehyde 3-phosphate + L-tryptophan + H2O [RHEA:10532]
